A KEGG organism pathway
Organism: Pseudodesulfovibrio indicus (Prokaryotes > Bacteria > Thermodesulfobacteriota > Pseudodesulfovibrio)
The steps and any description are KEGG's general ones. This genome's genes are matched to them by orthology.
Only part of this genome's gene assignments is listed here.

Reaction sequence 1
1. Glycine + Lipoylprotein <=> [Protein]-S8-aminomethyldihydrolipoyllysine + CO2 (R03425, EC 1.4.4.2). Catalysed by glycine cleavage system P protein (glycine dehydrogenase) subunit 1: AWY79_14190; glycine cleavage system P protein (glycine dehydrogenase) subunit 2: AWY79_14195.
2. [Protein]-S8-aminomethyldihydrolipoyllysine + Tetrahydrofolate <=> Dihydrolipoylprotein + 5,10-Methylenetetrahydrofolate + Ammonia (R04125, EC 2.1.2.10). Catalysed by glycine cleavage system T protein (aminomethyltransferase): AWY79_12135.
3. Dihydrolipoylprotein <=> Lipoylprotein. Dihydrolipoylprotein + NAD+ <=> Lipoylprotein + NADH + H+ (R03815, EC 1.8.1.4). Catalysed by dihydrolipoyl dehydrogenase: AWY79_14200.
4. From the substrate of step 2: Glycine + Tetrahydrofolate => Ammonia + 5,10-Methylenetetrahydrofolate. Glycine + Tetrahydrofolate + NAD+ <=> 5,10-Methylenetetrahydrofolate + Ammonia + CO2 + NADH + H+ (R01221, EC 1.4.1.27). Catalysed by glycine cleavage system P protein (glycine dehydrogenase) subunit 1: AWY79_14190; glycine cleavage system P protein (glycine dehydrogenase) subunit 2: AWY79_14195; dihydrolipoyl dehydrogenase: AWY79_14200; glycine cleavage system T protein (aminomethyltransferase): AWY79_12135; glycine cleavage system H protein: AWY79_14185.

Further reactions
* [Dihydrolipoyllysine-residue acetyltransferase] S-acetyldihydrolipoyllysine => Acetyl-CoA + Enzyme N6-(dihydrolipoyl)lysine. Acetyl-CoA + Enzyme N6-(dihydrolipoyl)lysine <=> CoA + [Dihydrolipoyllysine-residue acetyltransferase] S-acetyldihydrolipoyllysine (R02569, EC 2.3.1.12). Catalysed by pyruvate dehydrogenase E2 component (dihydrolipoyllysine-residue acetyltransferase): AWY79_16190.
* Enzyme N6-(dihydrolipoyl)lysine <=> Enzyme N6-(lipoyl)lysine. Enzyme N6-(dihydrolipoyl)lysine + NAD+ <=> Enzyme N6-(lipoyl)lysine + NADH + H+ (R07618, EC 1.8.1.4). Catalysed by dihydrolipoyl dehydrogenase: AWY79_14200.

This pathway is Lipoic acid metabolism - Pseudodesulfovibrio indicus.
KEGG pathway dej00785
Class: Metabolism > Metabolism of cofactors and vitamins

Modules complete in this genome
* Glycine cleavage system (M00621)
* Pyruvate oxidation, pyruvate => acetyl-CoA (M00307)
